Organism: Brassica oleracea
Source: MapMan bin assignment (PLAZA 5.0)

Subunit A (3):
BolC2t09622H, BolC6t38198H, BolC6t40297H

Subunit B (4):
BolC7t42852H BolC6t40033H BolC8t49640H BolC5t30584H

Subunit C (4):
BolC5t29790H, BolC8t49197H, BolC8t50972H, BolC8t52247H

Subunit D (3):
BolC8t51004H BolC6t37731H BolC4t24946H

Subunit E (4):
BolC3t15849H, BolC5t31692H, BolC2t10223H, BolC9t56394H

Subunit F (3):
BolC2t09935H, BolC3t16064H, BolC9t53144H

Subunit G (5):
BolC7t45945H BolC1t01817H BolC5t35146H BolC1t02074H BolC7t45800H

Subunit H (2):
BolC1t00448H, BolC7t46462H

MapMan bin: Solute transport > primary active transport > V-type ATPase complex > peripheral V1 subcomplex
Identifier: 24.1.1.2
Parent bin: Solute transport > primary active transport > V-type ATPase complex
Child terms with annotated genes: Solute transport > primary active transport > V-type ATPase complex > peripheral V1 subcomplex > subunit A (3); Solute transport > primary active transport > V-type ATPase complex > peripheral V1 subcomplex > subunit B (4); Solute transport > primary active transport > V-type ATPase complex > peripheral V1 subcomplex > subunit C (4); Solute transport > primary active transport > V-type ATPase complex > peripheral V1 subcomplex > subunit D (3); Solute transport > primary active transport > V-type ATPase complex > peripheral V1 subcomplex > subunit E (4); Solute transport > primary active transport > V-type ATPase complex > peripheral V1 subcomplex > subunit F (3); Solute transport > primary active transport > V-type ATPase complex > peripheral V1 subcomplex > subunit G (5); Solute transport > primary active transport > V-type ATPase complex > peripheral V1 subcomplex > subunit H (2)
